MapMan bin: RNA biosynthesis > transcriptional regulation > transcription factor (TCX/CPP)
Species: Aquilegia oxysepala
Database: MapMan bin assignment (PLAZA 5.0)
Identifier: 15.5.9
Parent bin: RNA biosynthesis > transcriptional regulation

Genes assigned to this bin (4):
Aqoxy2G03440, Aqoxy7G01584, Aqoxy7G03750, Aqoxy7G03825
